One subsystem of EMBL GEMs Pontibacillus marinus BH030004 DSM 16465, a genome-scale metabolic model of Pontibacillus marinus BH030004 DSM 16465: 4 reactions and 6 genes.
The model file names no subsystems; reactions are grouped by the subsystem or pathway that their identifiers have in BiGG, VMH, KEGG or MetaCyc, so a group may be only a fragment of its pathway.

- Dihydroxyacetone phosphate → Methylglyoxal + Phosphate in the cytosol. Methylglyoxal synthase (EC 4.2.3.3), encoded by WP_027446589.1 or WP_027447179.1 (can also be spontaneous).
- H+ + Methylglyoxal + NADPH → Acetol + NADP+ in the cytosol. Aldose reductase (methylglyoxal) (EC 1.1.1.-), encoded by WP_027448354.1.
- Reduced glutathione + Methylglyoxal → (R)-S-Lactoylglutathione in the cytosol. Lactoylglutathione lyase (EC 4.4.1.5), encoded by WP_027448720.1.
- H2O + (R)-S-Lactoylglutathione → Reduced glutathione + H+ + D-Lactate in the cytosol. Hydroxyacylglutathione hydrolase (EC 3.1.2.6), encoded by WP_027448524.1 or WP_027448599.1.

Subsystem: Methylglyoxal Metabolism